Organism: Nesospiza acunhae. Proteins placed by automatic annotation (unreviewed entries).

Sub-pathway: CTP from cytidine
Step 1 of 3: uridine/cytidine kinase (EC 2.7.1.48). Genes: Uck2 (NESACU_R05371, A0A7K7RD36), Uckl1_0 (NESACU_R00617, A0A7K7S1D0), Uck1 (NESACU_R10658, A0A7K7SDH6)
  uridine + ATP = UMP + ADP + H(+) [RHEA:16825]
  cytidine + ATP = CMP + ADP + H(+) [RHEA:24674]

Pathway: CTP biosynthesis via salvage pathway (pyrimidine metabolism) in Nesospiza acunhae.
